One subsystem of EMBL GEMs Shewanella denitrificans OS217, a genome-scale metabolic model of Shewanella denitrificans OS217: 22 reactions and 30 genes.
The model file names no subsystems; reactions are grouped by the subsystem or pathway that their identifiers have in BiGG, VMH, KEGG or MetaCyc, so a group may be only a fragment of its pathway.

1. Cytochrome oxidase bd (ubiquinol-8: 2 protons)
   2 H+ [cytosol] + 0.5 O2 [cytosol] + Ubiquinol-8 [cytosol] -> H2O [cytosol] + Ubiquinone-8 [cytosol] + 2 H+ [extracellular space]
   Genes: WP_011495719.1 and WP_011495720.1

2. Cytochrome oxidase bd (ubiquinol-8: 2 protons) (periplasm)
   2 H+ [cytosol] + 0.5 O2 [cytosol] + Ubiquinol-8 [cytosol] -> H2O [cytosol] + Ubiquinone-8 [cytosol] + 2 H+ [periplasm]
   Genes: WP_011495719.1 and WP_011495720.1

3. Glycerol-3-phosphate dehydrogenase (ubiquinone-8)
   Glycerol 3-phosphate + Ubiquinone-8 -> Dihydroxyacetone phosphate + Ubiquinol-8  (cytosol)
   Genes: WP_011494831.1

4. NADH dehydrogenase (ubiquinone-8 )
   H+ + NADH + Ubiquinone-8 -> NAD+ + Ubiquinol-8  (cytosol)
   Genes: WP_011497139.1

5. NADPH Quinone Reductase (Ubiquinone-8)
   H+ + NADPH + Ubiquinone-8 -> NADP+ + Ubiquinol-8  (cytosol)
   Genes: WP_011496675.1

6. NAD transhydrogenase, EC 1.6.1.3
   NAD+ + NADPH -> NADH + NADP+  (cytosol)
   Genes: WP_011495382.1 and WP_011495383.1

7. Nitrite Reductase (NADH), EC 1.7.1.4
   5 H+ + 3 NADH + Nitrite -> 2 H2O + 3 NAD+ + Ammonium  (cytosol)
   Genes: WP_011498126.1 and WP_041405917.1

8. QRr
   H+ + NADPH + Ubiquinone -> NADP+ + Ubiquinol  (cytosol)
   Genes: WP_011494870.1

9. Succinate dehyrdogenase
   FADH2 + Ubiquinone-8 -> FAD + Ubiquinol-8  (cytosol)
   Genes: WP_011496619.1 and WP_011496620.1 and WP_011496621.1 and WP_011496622.1

10. Succinate dehydrogenase (irreversible)
   Ubiquinone-8 + Succinate -> Fumarate + Ubiquinol-8  (cytosol)
   Genes: WP_011496619.1 and WP_011496620.1 and WP_011496621.1 and WP_011496622.1

11. Tetrathionate Dehydrogenase ubiquinone 8  periplasm
   Ubiquinol-8 [cytosol] + Tetrathionate [periplasm] -> Ubiquinone-8 [cytosol] + 2 H+ [periplasm] + 2 Thiosulfate [periplasm]

12. NAD(P) transhydrogenase, EC 1.6.1.1
   NADH [cytosol] + NADP+ [cytosol] + 2 H+ [extracellular space] -> 2 H+ [cytosol] + NAD+ [cytosol] + NADPH [cytosol]
   Genes: WP_011495382.1 and WP_011495383.1

13. NAD(P) transhydrogenase (periplasm), EC 1.6.1.1
   NADH [cytosol] + NADP+ [cytosol] + 2 H+ [periplasm] -> 2 H+ [cytosol] + NAD+ [cytosol] + NADPH [cytosol]
   Genes: WP_011495382.1 and WP_011495383.1

14. Thioredoxin reductase (NADPH), EC 1.8.1.9
   H+ + NADPH + Oxidized thioredoxin -> NADP+ + Reduced thioredoxin  (cytosol)
   Genes: WP_011495873.1 or WP_011496154.1 or WP_011497437.1 or (WP_011494906.1 and WP_011496154.1) or (WP_011495873.1 and WP_011496154.1)

15. CYO1b
   0.5 O2 + 2 Ferrocytochrome c C42H53FeN8O6S2 -> H2O + 2 Ferricytochrome c  (cytosol)
   Genes: (WP_011496289.1 and WP_011496290.1 and WP_011496291.1 and WP_011496292.1) or (WP_011497932.1 and WP_011497933.1 and WP_011497934.1 and WP_011497935.1)

16. CYO1 KT
   2 H+ [cytosol] + Ubiquinol-8 [cytosol] + 2 Ferricytochrome c [cytosol] -> Ubiquinone-8 [cytosol] + 2 H+ [periplasm] + 2 Ferrocytochrome c C42H53FeN8O6S2 [cytosol]
   Genes: WP_011497620.1 and WP_011497621.1 and WP_011497622.1

17. Cytochrome oxidase bd (menaquinol-8: 2 protons) (periplasm)
   2 H+ [cytosol] + Menaquinol 8 [cytosol] + 0.5 O2 [cytosol] -> H2O [cytosol] + Menaquinone 8 [cytosol] + 2 H+ [periplasm]
   Genes: WP_011495719.1 and WP_011495720.1

18. NADH dehydrogenase (menaquinone-8 & 0 protons)
   H+ + Menaquinone 8 + NADH -> Menaquinol 8 + NAD+  (cytosol)
   Genes: WP_011495865.1 or WP_011497139.1

19. Trimethylamine N-oxide reductase (menaquinol 8) (periplasm)
   Menaquinol 8 [cytosol] + H+ [periplasm] + Trimethylamine N-oxide [periplasm] -> Menaquinone 8 [cytosol] + H2O [periplasm] + Trimethylamine [periplasm]

20. NADPH Quinone Reductase (Menaquinone-8)
   H+ + Menaquinone 8 + NADPH -> Menaquinol 8 + NADP+  (cytosol)
   Genes: WP_011495865.1

21. Dimethyl sulfoxide reductase (Demethylmenaquinol 8) (periplasm)
   2-Demethylmenaquinol 8 [cytosol] + Dimethyl sulfoxide [periplasm] -> 2-Demethylmenaquinone 8 [cytosol] + Dimethyl sulfide [periplasm] + H2O [periplasm]

22. NADH dehydrogenase (demethylmenaquinone-8 & 0 protons)
   2-Demethylmenaquinone 8 + H+ + NADH -> 2-Demethylmenaquinol 8 + NAD+  (cytosol)
   Genes: WP_011497139.1

Subsystem: Oxidative Phosphorylation